# RNA biosynthesis > RNA polymerase II-dependent transcription > transcription co-activation > MEDIATOR complex > regulatory kinase module

Organism: Glycine max
Source: MapMan bin assignment (PLAZA 5.0)

RNA biosynthesis > RNA polymerase II-dependent transcription > transcription co-activation > MEDIATOR complex > regulatory kinase module > component MED12 (4):
LOC100781696, LOC100782672, LOC100806985, LOC100811040

RNA biosynthesis > RNA polymerase II-dependent transcription > transcription co-activation > MEDIATOR complex > regulatory kinase module > component MED13 (2):
- LOC100782017 (mediator of RNA polymerase II transcription subunit 13)
- LOC100781873 (mediator of RNA polymerase II transcription subunit 13)

RNA biosynthesis > RNA polymerase II-dependent transcription > transcription co-activation > MEDIATOR complex > regulatory kinase module > component CDK8 (3):
LOC100813433, LOC100794990, LOC100807993

RNA biosynthesis > RNA polymerase II-dependent transcription > transcription co-activation > MEDIATOR complex > regulatory kinase module > component CycC (2):
LOC100784345, LOC100816019

Identifier: 15.3.4.4.4
Parent bin: RNA biosynthesis > RNA polymerase II-dependent transcription > transcription co-activation > MEDIATOR complex
Child terms with annotated genes: RNA biosynthesis > RNA polymerase II-dependent transcription > transcription co-activation > MEDIATOR complex > regulatory kinase module > component MED12 (4); RNA biosynthesis > RNA polymerase II-dependent transcription > transcription co-activation > MEDIATOR complex > regulatory kinase module > component MED13 (2); RNA biosynthesis > RNA polymerase II-dependent transcription > transcription co-activation > MEDIATOR complex > regulatory kinase module > component CDK8 (3); RNA biosynthesis > RNA polymerase II-dependent transcription > transcription co-activation > MEDIATOR complex > regulatory kinase module > component CycC (2)
